Organism: Rattus norvegicus

Inferred computationally, by protein orthology, from the curated human pathway; names of forms and residue numbers follow that pathway's proteins.

Steps, following the curated links (steps without a link are placed after those that make their inputs):

1. UTP + D-glucose 1-phosphate => pyrophosphate + UDP-glucose
Inputs: UTP + H+ + G1P
Outputs: PPi + UDP-Glc
Takes place in: cytosol
Enzyme or catalyst: 8xUGP2, UTP:glucose-1-phosphate uridylyltransferase activity (EC 2.7.7.9)
Where:
  G1P = alpha-D-glucose 1-phosphate(2-)
  UDP-Glc = UDP-alpha-D-glucose(2-)
  8xUGP2 = complex of 8 UGP2
References, PMID: 5427280, 8631325, 5348606
Follows, from another pathway: PGM1:Mg2+ isomerises G6P to G1P
Followed by: step 2
Leads on, in another pathway, to: PPA1 hydrolyzes pyrophosphate to orthophosphate; Autoglucosylation of GYG1 complexed with GYS1-b; Autoglucosylation of GYG1 complexed with GYS1-a

2. UDP-glucose is oxidised to UDP-glucuronate
Inputs: UDP-Glc + 2 NAD + H2O
Outputs: UDP-GlcA + 3 H+ + 2 NADH
Takes place in: cytosol
Enzyme or catalyst: 6xUGDH, UDP-glucose 6-dehydrogenase activity (EC 1.1.1.22)
Where:
  UDP-GlcA = UDP-alpha-D-glucuronate(3-)
  6xUGDH = complex of 6 UGDH
References, PMID: 15044486
Followed by: step 3
Leads on, in another pathway, to: HAS1,2,3 mediate the polymerization and export of HA

3. SLC35D1 hexamer transports UDP-GlcA, UDP-GlcNAc from cytosol to endoplasmic reticulum lumen
Inputs: UDP-GlcA [cytosol] + UDP-GlcNAc [cytosol]
Outputs: UDP-GlcA [endoplasmic reticulum lumen] + UDP-GlcNAc [endoplasmic reticulum lumen]
Enzyme or catalyst: SLC35D1 hexamer [endoplasmic reticulum membrane], UDP-glucuronate transmembrane transporter activity
Where:
  UDP-GlcNAc = UDP-N-acetyl-alpha-D-glucosamine(2-)
  SLC35D1 hexamer = complex of 6 SLC35D1
References, PMID: 11322953
Leads on, in another pathway, to: Formation of N-glucuronides; UGTs transfer GlcA from UDP-GlcA to O-centre substrates; UGT1A4 transfers GlcA from UDP-GlcA to BMG to form BDG; UGT1A1 tetramer transfers GlcA from UDP-GlcA to BMG to form BDG; UGT1A4 transfers GlcA from UDP-GlcA to BIL to form BMG; UGT1A1 transfers GlcA from UDP-GlcA to BIL to form BMG

4. UXS1 tetramer decarboxylates UDP-glucuronate to UDP-xylose
Inputs: H+ + UDP-GlcA
Outputs: UDP-Xyl + CO2
Takes place in: Golgi lumen
Enzyme or catalyst: UXS1 tetramer [Golgi membrane], UDP-glucuronate decarboxylase activity (EC 4.1.1.35)
Where:
  UDP-Xyl = UDP-alpha-D-xylose(2-)
  UXS1 tetramer = complex of 4 UXS1:NAD+
  UXS1:NAD+ = complex of UXS1, NAD
References, PMID: 22810237, 25521717, 23656592, 11877387
Leads on, in another pathway, to: XYLTs transfer Xyl to core protein

Genes (4): Slc35d1, Ugdh, Ugp2, Uxs1

Pathway: Formation of the active cofactor, UDP-glucuronate
Reactome R-RNO-173599; GO: nucleotide-sugar biosynthetic process (GO:0009226)

Parent pathway: Glucuronidation

References, PMID: 17482904